Ether lipid metabolism - Aliarcobacter skirrowii
KEGG pathway ask00565
Organism: Aliarcobacter skirrowii (Prokaryotes > Bacteria > Campylobacterota > Aliarcobacter)
Derived from the reference map by orthology, which does not show that the pathway is active here.
Class: Metabolism > Lipid metabolism

Reactions:
- O-1-Alk-1-enyl-2-acyl-sn-glycero-3-phosphoethanolamine => 1-(1-Alkenyl)-sn-glycero-3-phosphoethanolamine. O-1-Alk-1-enyl-2-acyl-sn-glycero-3-phosphoethanolamine + H2O <=> 1-(1-Alkenyl)-sn-glycero-3-phosphoethanolamine + Carboxylate (R07379, EC 3.1.1.4). Catalysed by phospholipase A1/A2: EI285_05575.
- 1-Radyl-2-acyl-sn-glycero-3-phosphocholine => 1-Organyl-2-lyso-sn-glycero-3-phosphocholine. 1-Radyl-2-acyl-sn-glycero-3-phosphocholine + H2O <=> 1-Organyl-2-lyso-sn-glycero-3-phosphocholine + Carboxylate (R07387, EC 3.1.1.4). Catalysed by phospholipase A1/A2: EI285_05575.
